Solute transport > carrier-mediated transport > APC superfamily > APC family > cationic amino acid transporter (CAT)
Eragrostis curvula, MapMan bin assignment (PLAZA 5.0)

Identifier: 24.2.3.5.2
Parent bin: Solute transport > carrier-mediated transport > APC superfamily > APC family

Genes assigned to this bin (11):
EJB05_00218 EJB05_00370 EJB05_02322 EJB05_05361 EJB05_05468 EJB05_20518 EJB05_29426 EJB05_32558 EJB05_38512 EJB05_41149 EJB05_51741
